# Protein modification > targeting peptide maturation > endomembrane system > gamma secretase complex > catalytic component PS

Organism: Chara braunii
Source: MapMan bin assignment (PLAZA 5.0)

Genes assigned to this bin (1):
- CBR_g37713

Identifier: 18.11.1.5.1
Parent bin: Protein modification > targeting peptide maturation > endomembrane system > gamma secretase complex
